Glycerolipid metabolism in Gardnerella greenwoodii 00703Dmash
Subsystem of 698960.3 (emmamglass/Gardnerella_Pangenome), a genome-scale metabolic model of Gardnerella greenwoodii 00703Dmash. It holds 6 reactions and 9 genes.
The model file names no subsystems; reactions are grouped by the subsystem or pathway that their identifiers have in BiGG, VMH, KEGG or MetaCyc, so a group may be only a fragment of its pathway.
Gene identifiers with a prefix, such as ccn:H924_12100, appear to be sequence matches in KEGG and can belong to other species.

- Triglyceride + CoA <=> 1,2-Diacyl-sn-glycerol + Acyl-CoA in the cytosol. Acyl-Coa:1,2-Diacyl-Sn-Glycerol O-Acyltransferase (EC 2.3.1.20), encoded by ccn:H924_12100.
- UDP-glucose + 1,2-Diacyl-sn-glycerol <=> Glcbeta1->3acyl2Gro + UDP in the cytosol. UDPglucose:1,2-diacylglycerol 3-D-glucosyltransferase (EC 2.4.1.157, 2.4.1.336), encoded by gvg:HMPREF0421_20434.
- ATP + 1,2-Diacyl-sn-glycerol <=> ADP + H+ + 1,2-diacyl-sn-glycerol 3-phosphate in the cytosol. ATP:1,2-diacylglycerol 3-phosphotransferase (EC 2.7.1.107), encoded by bado:BBMN23_0398 or apr:Apre_0330.
- CoA + 2 H+ + 1,2-diacyl-sn-glycerol 3-phosphate <=> 1-Acyl-sn-glycerol 3-phosphate + Acyl-CoA in the cytosol. Acyl-Coa:1-Acyl-Sn-Glycerol-3-Phosphate 2-O-Acyltransferase (EC 2.3.1.51), encoded by aey:CDG81_06980 or gva:HMPREF0424_0688.
- Phosphatidylglycerol + Diglucosyl-diacylglycerol <=> Glycerophosphoglycoglycerolipid + 1,2-Diacyl-sn-glycerol in the cytosol. Phosphatidylglycerol:Membrane-Derived-Oligosaccharide-D-Glucose Glycerophosphotransferase (EC 2.7.8.20), encoded by ctc:CTC_01943.
- Glycerol-3-phosphate + H2O => Glycerol + Phosphate in the cytosol. Sn-Glycerol-3-Phosphate Phosphohydrolase (EC 3.1.3.21), encoded by gva:HMPREF0424_0678 or gom:D7316_01316.

Genes: gvg:HMPREF0421_20434, aey:CDG81_06980, gva:HMPREF0424_0688, ccn:H924_12100, bado:BBMN23_0398, apr:Apre_0330, ctc:CTC_01943, gva:HMPREF0424_0678, gom:D7316_01316